Vitamin B2 metabolism in Ruminococcus flavefaciens FD 1
Subsystem of AGORA2 Ruminococcus flavefaciens FD 1, a genome-scale metabolic model of Ruminococcus flavefaciens FD 1, version 2.01. It holds 11 reactions and 9 genes.

- D-ribulose 5-phosphate(2-) → 3,4-dihydroxy-2-butanone 4-phosphate + Formate + H+ in the cytosol. 3,4-Dihydroxy-2-butanone-4-phosphate synthase (EC 4.1.99.12), encoded by 641112.4.3457_6.peg.
- 4-(1-D-Ribitylamino)-5-aminouracil + 3,4-dihydroxy-2-butanone 4-phosphate → 6,7-Dimethyl-8-(1-D-ribityl)lumazine + 2 H2O + phosphate in the cytosol. riboflavin synthase (EC 2.5.1.9), encoded by 641112.4.3460_8.peg.
- 2 6,7-Dimethyl-8-(1-D-ribityl)lumazine → 4-(1-D-Ribitylamino)-5-aminouracil + Riboflavin in the cytosol. riboflavin synthase (EC 2.5.1.9), encoded by 641112.4.3454_10.peg.
- ATP + Riboflavin → ADP + FMN + H+ in the cytosol. Riboflavin Kinase (EC 2.7.1.26), encoded by 641112.4.408_17_19.peg.
- ATP + FMN + H+ → FAD + Diphosphate in the cytosol. FMN Adenylyltransferase (EC 2.7.7.2), encoded by 641112.4.408_17_19.peg.
- GTP + 3 H2O → 2,5-Diamino-6-hydroxy-4-(5-phosphoribosylamino)-pyrimidine + Formate + 2 H+ + Diphosphate in the cytosol. GTP cyclohydrolase II (EC 3.5.4.25), encoded by 641112.4.3457_6.peg.
- 2,5-Diamino-6-hydroxy-4-(5-phosphoribosylamino)-pyrimidine + H2O + H+ → 5-Amino-6-(5-phosphoribosylamino)uracil + Ammonium in the cytosol. diaminohydroxyphosphoribosylaminopyrimidine deaminase (EC 3.5.4.26), encoded by (g.2724.peg.2420) and (g.2724.peg.2420).
- 5-Amino-6-(5-phosphoribosylamino)uracil + H+ + NADPH → 5-Amino-6-(5-phosphoribitylamino)uracil + NADP+ in the cytosol. 5-amino-6-(5-phosphoribosylamino)uracil reductase (EC 1.1.1.193), encoded by 641112.4.3453_2_5.peg.
- GTP + 3 H2O → 2,5-Diamino-6-(ribosylamino)-4-(3H)-pyrimidinone 5-phosphate + Formate + 2 H+ + Diphosphate in the cytosol. GTP cyclohydrolase II (25drapp) (EC 3.5.4.25), encoded by 641112.4.peg.3457.
- 2,5-Diamino-6-(ribosylamino)-4-(3H)-pyrimidinone 5-phosphate + H2O + H+ → 5-Amino-6-(5-phosphoribosylamino)uracil + Ammonium in the cytosol. diaminohydroxyphosphoribosylaminopryrimidine deaminase (25drapp) (EC 3.5.4.26), encoded by 641112.4.3453_2_5.peg.
- ATP + GTP → AMP + Guanosine 3-diphosphate 5-triphosphate + H+ in the cytosol. GTP diphosphokinase (EC 2.7.6.5), encoded by ((g.2724.peg.2417)) or ((g.2724.peg.3047)).

Genes: 641112.4.3453_2_5.peg, 641112.4.3457_6.peg, g.2724.peg.2420, 641112.4.408_17_19.peg, 641112.4.peg.3457, g.2724.peg.2417, g.2724.peg.3047, 641112.4.3460_8.peg, 641112.4.3454_10.peg